MapMan bin: Cell cycle > cytokinesis > phragmoplast microtubule organization > EB1 microtubule plus-end-tracking protein
Species: Galdieria sulphuraria
Database: MapMan bin assignment (Mercator4 X4, Ensembl Plants 39)
Identifier: 13.4.3.1
Parent bin: Cell cycle > cytokinesis > phragmoplast microtubule organization

Genes assigned to this bin (1):
- Gasu_26450 (microtubule-associated protein, RP/EB family)
